Methionine biosynthesis in Flavihumibacter rivuli IMCC34838

Genome GCF_018595685.2 (Bacteroidota); 7 of 10 orthologous groups present.

- ThrA, Homoserine dehydrogenase (COG0460; EC 1.1.1.3): KJS94_RS00075 (WP_214446728.1, 419 aa), KJS94_RS08010 (WP_214447737.1, 814 aa)
  (1) L-homoserine + NAD(+) = L-aspartate 4-semialdehyde + NADH + H(+). (2) L-homoserine + NADP(+) = L-aspartate 4-semialdehyde + NADPH + H(+)
- MetC, Cystathionine gamma-synthase (COG0626; EC 2.5.1.48): KJS94_RS00080 (WP_214446729.1, 390 aa), KJS94_RS00275 (WP_214446767.1, 387 aa), KJS94_RS00940 (WP_214446885.1, 410 aa), KJS94_RS13935 (WP_214448089.1, 379 aa), KJS94_RS16765 (WP_214449294.1, 385 aa)
  O-succinyl-L-homoserine + L-cysteine = L,L-cystathionine + succinate + H(+)
- MET2, Homoserine O-acetyltransferase (COG2021; EC 2.3.1.31): KJS94_RS00285 (WP_214446769.1, 343 aa), KJS94_RS14840 (WP_214448268.1, 345 aa)
  L-homoserine + acetyl-CoA = O-acetyl-L-homoserine + CoA
- MET17, O-acetylhomoserine sulfhydrylase (COG2873; EC 2.5.1.49): KJS94_RS14835 (WP_214448267.1, 441 aa)
  O-acetyl-L-homoserine + methanethiol = L-methionine + acetate + H(+)
- MetH1, Methionine synthase I (cobalamin-dependent), methyltransferase domain (COG0646; EC 2.1.1.13): KJS94_RS11480 (WP_214448623.1, 339 aa)
  (6S)-5-methyl-5,6,7,8-tetrahydrofolate + L-homocysteine = (6S)-5,6,7,8-tetrahydrofolate + L-methionine
- MetH2, Methionine synthase I, cobalamin-binding domain (COG1410; EC 2.1.1.13): KJS94_RS11490 (WP_214448621.1, 910 aa)
  (6S)-5-methyl-5,6,7,8-tetrahydrofolate + L-homocysteine = (6S)-5,6,7,8-tetrahydrofolate + L-methionine
- MetK, S-adenosylmethionine synthetase (COG0192; EC 2.5.1.6): KJS94_RS06285 (WP_214446460.1, 417 aa)
  L-methionine + ATP + H2O = S-adenosyl-L-methionine + phosphate + diphosphate
Not found in this genome: MetA (COG1897), MetE (COG0620), MetK2 (COG1812)
